One subsystem of EMBL GEMs Bacillus trypoxylicola KCTC 13244, a genome-scale metabolic model of Bacillus trypoxylicola KCTC 13244: 3 reactions and 1 gene.
The model file names no subsystems; reactions are grouped by the subsystem or pathway that their identifiers have in BiGG, VMH, KEGG or MetaCyc, so a group may be only a fragment of its pathway.

reaction | equation | compartment | EC | gene rule | PMID
Glycolate oxidase | Glycolate + O2 → Glyoxylate + Hydrogen peroxide | cytosol | 1.1.3.15 | WP_061947308.1 | -
Glyoxylate oxidase | Glyoxylate + H2O + NAD+ → 2 H+ + NADH + Oxalate | cytosol | - | - | -
Serine-glyoxilate aminotransferase | Glyoxylate + L-Serine ⇌ Glycine + Hydroxypyruvate | cytosol | 2.6.1.45 | - | -

Subsystem: Glyoxylate and dicarboxylate metabolism